Pathway: Novobiocin biosynthesis - Candidatus Kinetoplastidibacterium galati
KEGG pathway kga00401
Organism: Candidatus Kinetoplastidibacterium galati (Prokaryotes > Bacteria > Betaproteobacteria > Kinetoplastidibacterium)
Genes are placed on KEGG's reference pathway by orthology. The organism may not use every step.
Class: Metabolism > Biosynthesis of other secondary metabolites

[Reactions]
  L-Tyrosine <=> 3-(4-Hydroxyphenyl)pyruvate. L-Tyrosine + 2-Oxoglutarate <=> 3-(4-Hydroxyphenyl)pyruvate + L-Glutamate (R00734, EC 2.6.1.57). Catalysed by aromatic-amino-acid transaminase: ST1E_0535.
  Prephenate => 3-(4-Hydroxyphenyl)pyruvate. Prephenate + NAD+ <=> 3-(4-Hydroxyphenyl)pyruvate + CO2 + NADH + H+ (R01728, EC 1.3.1.12). Catalysed by prephenate dehydrogenase: ST1E_0770.
